A KEGG organism pathway
Organism: Actinobacillus arthritidis (Prokaryotes > Bacteria > other Gammaproteobacteria > Actinobacillus)
Projected from a reference pathway through KEGG orthologs, so not all of it need apply to this organism.

Genes
* rppH (NYR89_07630): RNA pyrophosphohydrolase [K08311; EC 3.6.1.-]
* rhlB (NYR89_04200): ATP-dependent RNA helicase RhlB [K03732; EC 5.6.2.7]
* rnr (NYR89_10330): ribonuclease R [K12573; EC 3.1.13.1]
* NYR89_03085: DEAD/DEAH box helicase [K05592; EC 5.6.2.7]
* recQ (NYR89_01535): ATP-dependent DNA helicase RecQ [K03654; EC 5.6.2.4]
* rho (NYR89_05690): transcription termination factor Rho [K03628]
* pfkA (NYR89_01495): 6-phosphofructokinase [K00850; EC 2.7.1.11]
* dnaK (NYR89_09595): molecular chaperone DnaK [K04043]
* hfq (NYR89_07350): RNA chaperone Hfq [K03666]
* pcnB (NYR89_00945): polynucleotide adenylyltransferase PcnB [K00970; EC 2.7.7.19]

Name of this pathway: RNA degradation - Actinobacillus arthritidis
KEGG pathway aart03018
Class: Genetic Information Processing > Folding, sorting and degradation
